A KEGG organism pathway
Organism: Tenacibaculum vairaonense (Prokaryotes > Bacteria > Bacteroidota > Tenacibaculum)
Derived from the reference map by orthology, which does not show that the pathway is active here.
Only part of this genome's gene assignments is listed here.

Reaction sequence 1 (genes listed for only part of it)
(1) L-Aspartate => 4-Phospho-L-aspartate. Reaction R00480.
(2) 4-Phospho-L-aspartate => L-Aspartate 4-semialdehyde. L-Aspartate 4-semialdehyde + Orthophosphate + NADP+ <=> 4-Phospho-L-aspartate + NADPH + H+ (R02291, EC 1.2.1.11). Catalysed by aspartate-semialdehyde dehydrogenase: asd (T19A02B_2842).
(3) L-Aspartate 4-semialdehyde => (2S,4S)-4-Hydroxy-2,3,4,5-tetrahydrodipicolinate. Reaction R10147.
(4) (2S,4S)-4-Hydroxy-2,3,4,5-tetrahydrodipicolinate => 2,3,4,5-Tetrahydrodipicolinate. 2,3,4,5-Tetrahydrodipicolinate + NAD+ + H2O <=> (2S,4S)-4-Hydroxy-2,3,4,5-tetrahydrodipicolinate + NADH + H+ (R04198, EC 1.17.1.8). Catalysed by 4-hydroxy-tetrahydrodipicolinate reductase: dapB (T19A02B_0367). Alternatively: 2,3,4,5-Tetrahydrodipicolinate + NADP+ + H2O <=> (2S,4S)-4-Hydroxy-2,3,4,5-tetrahydrodipicolinate + NADPH + H+ (R04199, EC 1.17.1.8). Catalysed by 4-hydroxy-tetrahydrodipicolinate reductase: dapB.
(5) 2,3,4,5-Tetrahydrodipicolinate <=> LL-2,6-Diaminoheptanedioate. Reaction R07613.
(6) LL-2,6-Diaminoheptanedioate <=> meso-2,6-Diaminoheptanedioate (R02735, EC 5.1.1.7). Catalysed by diaminopimelate epimerase: dapF (T19A02B_1749).
(7) meso-2,6-Diaminoheptanedioate => L-Lysine. Reaction R00451.

Reaction sequence 2 (genes listed for only part of it)
(1) L-Aspartate => 4-Phospho-L-aspartate. Reaction R00480.
(2) 4-Phospho-L-aspartate => L-Aspartate 4-semialdehyde. Reaction R02291 (asd), as in step 2 of reaction sequence 1.
(3) L-Aspartate 4-semialdehyde => (2S,4S)-4-Hydroxy-2,3,4,5-tetrahydrodipicolinate. Reaction R10147.
(4) (2S,4S)-4-Hydroxy-2,3,4,5-tetrahydrodipicolinate => 2,3,4,5-Tetrahydrodipicolinate. Reaction R04198 (dapB), as in step 4 of reaction sequence 1. Alternatively: Reaction R04199 (dapB), as in step 4 of reaction sequence 1.
(5) 2,3,4,5-Tetrahydrodipicolinate => N-Succinyl-2-L-amino-6-oxoheptanedioate. Succinyl-CoA + 2,3,4,5-Tetrahydrodipicolinate + H2O <=> CoA + N-Succinyl-2-L-amino-6-oxoheptanedioate (R04365, EC 2.3.1.117). Catalysed by 2,3,4,5-tetrahydropyridine-2,6-dicarboxylate N-succinyltransferase: dapD (T19A02B_0695).
(6) N-Succinyl-2-L-amino-6-oxoheptanedioate <=> N-Succinyl-LL-2,6-diaminoheptanedioate. N-Succinyl-LL-2,6-diaminoheptanedioate + 2-Oxoglutarate <=> N-Succinyl-2-L-amino-6-oxoheptanedioate + L-Glutamate (R04475, EC 2.6.1.17). Catalysed by acetylornithine/N-succinyldiaminopimelate aminotransferase: argD (T19A02B_1657).
(7) N-Succinyl-LL-2,6-diaminoheptanedioate => LL-2,6-Diaminoheptanedioate. Reaction R02734.
(8) LL-2,6-Diaminoheptanedioate <=> meso-2,6-Diaminoheptanedioate. Reaction R02735 (dapF), as in step 6 of reaction sequence 1.
(9) meso-2,6-Diaminoheptanedioate => L-Lysine. Reaction R00451.

Further reactions
- meso-2,6-Diaminoheptanedioate => UDP-N-acetylmuramoyl-L-alanyl-gamma-D-glutamyl-meso-2,6-diaminopimelate. ATP + UDP-N-acetylmuramoyl-L-alanyl-D-glutamate + meso-2,6-Diaminoheptanedioate <=> ADP + Orthophosphate + UDP-N-acetylmuramoyl-L-alanyl-gamma-D-glutamyl-meso-2,6-diaminopimelate (R02788, EC 6.3.2.13). Catalysed by UDP-N-acetylmuramoyl-L-alanyl-D-glutamate--2,6-diaminopimelate ligase: murE (T19A02B_2429).
- UDP-N-acetylmuramoyl-L-alanyl-gamma-D-glutamyl-meso-2,6-diaminopimelate => UDP-N-acetylmuramoyl-L-alanyl-D-glutamyl-6-carboxy-L-lysyl-D-alanyl-D-alanine. ATP + UDP-N-acetylmuramoyl-L-alanyl-gamma-D-glutamyl-meso-2,6-diaminopimelate + D-Alanyl-D-alanine <=> ADP + Orthophosphate + UDP-N-acetylmuramoyl-L-alanyl-D-glutamyl-6-carboxy-L-lysyl-D-alanyl-D-alanine (R04617, EC 6.3.2.10). Catalysed by UDP-N-acetylmuramoyl-tripeptide--D-alanyl-D-alanine ligase: murF (T19A02B_2342).

The pathway described above: Lysine biosynthesis - Tenacibaculum vairaonense
KEGG pathway tvai00300
Class: Metabolism > Amino acid metabolism

Modules complete in this genome
- Lysine biosynthesis, DAP aminotransferase pathway, aspartate => lysine (M00527)
